# Csa04g065450 targets

Organism: Camelina sativa
Source: PlantRegMap
Method: promoter motif matches that lie in conserved elements or pass the FunTFBS conservation filter

Targets with a functional binding site (FunTFBS) (111):
Csa03g030560, Csa14g030960, Csa19g058300, Csa06g029470, Csa07g059420, Csa14g032360, Csa17g083200, Csa04g052550, Csa02g037650, Csa14g010960, Csa18g020790, Csa11g026230, Csa12g009500, Csa20g066950, Csa15g079340, Csa08g059270, Csa08g034790, Csa01g035030, Csa05g095410, Csa13g048120, Csa09g070330, Csa01g007390, Csa12g065440, Csa11g055700, Csa20g027140,
Csa07g002490, Csa07g033700, Csa06g051900, Csa20g024760, Csa05g002790, Csa02g065800, Csa18g005880, Csa14g012120, Csa04g055530, Csa16g001600, Csa14g030970, Csa11g033430, Csa14g058840, Csa05g016310, Csa18g040040, Csa11g030450, Csa04g062200, Csa01g032260, Csa05g068780, Csa19g015080, Csa15g033510, Csa05g005900, Csa11g059740, Csa06g022380, Csa17g094060,
Csa07g012580, Csa11g071860, Csa12g025990, Csa09g090540, Csa16g002530, Csa01g009540, Csa01g013360, Csa09g062080, Csa06g045030, Csa07g040440, Csa15g071720, Csa20g024770, Csa17g030960, Csa05g035270, Csa11g034950, Csa13g029090, Csa05g094370, Csa09g081530, Csa09g034530, Csa09g077590, Csa15g007930, Csa14g055700, Csa17g014280, Csa18g014440, Csa17g013030,
Csa13g010540, Csa01g012050, Csa20g003400, Csa01g041790, Csa18g010780, Csa15g021380, Csa16g007870, Csa13g015400, Csa07g008000, Csa15g076170, Csa10g023180, Csa12g039380, Csa11g099410, Csa14g034900, Csa09g077600, Csa09g064790, Csa04g044280, Csa17g029640, Csa06g004520, Csa05g060670, Csa19g058290, Csa09g035950, Csa10g009460, Csa06g021310, Csa15g014710,
ATIPCS2, Csa20g002440, Csa08g062300, Csa17g030950, Csa06g009000, Csa04g051560, Csa03g060900, Csa09g077800, Csa03g014080, Csa17g021710, Csa16g036000
